A KEGG organism pathway
Organism: Hirundo rustica (Barn swallow) (Eukaryotes > Animals > Birds > Passeriformes)
The steps and any description are KEGG's general ones. This genome's genes are matched to them by orthology.

Reaction sequence 1:
Step 1: Uracil <=> 5,6-Dihydrouracil. 5,6-Dihydrouracil + NADP+ <=> Uracil + NADPH + H+ (R00978, EC 1.3.1.2). Catalysed by dihydropyrimidine dehydrogenase (NADP+): DPYD (120756718).
Step 2: 5,6-Dihydrouracil <=> 3-Ureidopropionate. 5,6-Dihydrouracil + H2O <=> 3-Ureidopropionate (R02269, EC 3.5.2.2). Catalysed by dihydropyrimidinase: DPYS (120752596).
Step 3: 3-Ureidopropionate => beta-Alanine. 3-Ureidopropionate + H2O <=> beta-Alanine + CO2 + Ammonia (R00905, EC 3.5.1.6). Catalysed by beta-ureidopropionase: UPB1 (120760461).
Step 4: New starting compound: Thymine <=> (R)-5,6-Dihydrothymine. (R)-5,6-Dihydrothymine + NADP+ <=> Thymine + NADPH + H+ (R01415, EC 1.3.1.2). Catalysed by dihydropyrimidine dehydrogenase (NADP+): DPYD.
Step 5: (R)-5,6-Dihydrothymine <=> (R)-3-Ureidoisobutyrate. (R)-5,6-Dihydrothymine + H2O <=> (R)-3-Ureidoisobutyrate (R03055, EC 3.5.2.2). Catalysed by dihydropyrimidinase: DPYS.
Step 6: (R)-3-Ureidoisobutyrate => (R)-3-Amino-2-methylpropanoate. (R)-3-Ureidoisobutyrate + H2O <=> (R)-3-Amino-2-methylpropanoate + CO2 + Ammonia (R04666, EC 3.5.1.6). Catalysed by beta-ureidopropionase: UPB1.

Reaction sequence 2:
Step 1: UDP => dUDP. dUDP + Thioredoxin disulfide + H2O <=> Thioredoxin + UDP (R02018, EC 1.17.4.1). Catalysed by ribonucleoside-diphosphate reductase subunit M1: RRM1 (120747859); ribonucleoside-diphosphate reductase subunit M2: RRM2 (120750270), RRM2B (120756553).
Step 2: dUDP <=> dUTP. ATP + dUDP <=> ADP + dUTP (R02331, EC 2.7.4.6). Catalysed by nucleoside-diphosphate kinase: NME6 (120752430), NME4 (120759566), NME3 (120759567), NME7 (120765932), NME2 (120760902), 120760903; adenylate/nucleoside-diphosphate kinase: AK9 (120749825).
Step 3: dUTP => dUMP. dUTP + H2O <=> dUMP + Diphosphate (R02100, EC 3.6.1.23). Catalysed by dUTP diphosphatase: DUT (120758540).
Step 4: dUMP => dTMP. dUMP + 5,10-Methylenetetrahydrofolate <=> Dihydrofolate + dTMP (R02101, EC 2.1.1.45). Catalysed by thymidylate synthase: TYMS (120753823).
Step 5: dTMP => dTDP. ATP + dTMP <=> ADP + dTDP (R02094, EC 2.7.4.9). Catalysed by dTMP kinase: DTYMK (120757385).
Step 6: dTDP <=> dTTP. ATP + dTDP <=> ADP + dTTP (R02093, EC 2.7.4.6). Catalysed by nucleoside-diphosphate kinase: NME6, NME4, NME3, NME7, NME2, 120760903; adenylate/nucleoside-diphosphate kinase: AK9.

Reaction sequence 3:
Step 1: UMP <=> UDP. ATP + UMP <=> ADP + UDP (R00158, EC 2.7.4.14). Catalysed by UMP-CMP kinase: CMPK1 (120756544); UMP-CMP kinase 2, mitochondrial: CMPK2 (120750051).
Step 2: UDP <=> UTP. ATP + UDP <=> ADP + UTP (R00156, EC 2.7.4.6). Catalysed by nucleoside-diphosphate kinase: NME6, NME4, NME3, NME7, NME2, 120760903; adenylate/nucleoside-diphosphate kinase: AK9.
Step 3: UTP => CTP. ATP + UTP + Ammonia <=> ADP + Orthophosphate + CTP (R00571, EC 6.3.4.2). Catalysed by CTP synthase: CTPS1 (120763115), CTPS2 (120748994). Alternatively: ATP + UTP + L-Glutamine + H2O <=> ADP + Orthophosphate + CTP + L-Glutamate (R00573, EC 6.3.4.2). Catalysed by CTP synthase: CTPS1, CTPS2.
Step 4: CTP <=> CDP. ATP + CDP <=> ADP + CTP (R00570, EC 2.7.4.6). Catalysed by nucleoside-diphosphate kinase: NME6, NME4, NME3, NME7, NME2, 120760903; adenylate/nucleoside-diphosphate kinase: AK9.

Reaction sequence 4:
Step 1: ADP => dADP. dADP + Thioredoxin disulfide + H2O <=> Thioredoxin + ADP (R02017, EC 1.17.4.1). Catalysed by ribonucleoside-diphosphate reductase subunit M1: RRM1; ribonucleoside-diphosphate reductase subunit M2: RRM2, RRM2B.
Step 2: dADP => dATP. ATP + dADP <=> ADP + dATP (R01137, EC 2.7.4.6). Catalysed by nucleoside-diphosphate kinase: NME6, NME4, NME3, NME7, NME2, 120760903; adenylate/nucleoside-diphosphate kinase: AK9.
Step 3: New starting compound: GDP => dGDP. dGDP + Thioredoxin disulfide + H2O <=> GDP + Thioredoxin (R02019, EC 1.17.4.1). Catalysed by ribonucleoside-diphosphate reductase subunit M1: RRM1; ribonucleoside-diphosphate reductase subunit M2: RRM2, RRM2B.
Step 4: dGDP => dGTP. ATP + dGDP <=> ADP + dGTP (R01857, EC 2.7.4.6). Catalysed by nucleoside-diphosphate kinase: NME6, NME4, NME3, NME7, NME2, 120760903; adenylate/nucleoside-diphosphate kinase: AK9.
Step 5: New starting compound: CDP => dCDP. dCDP + Thioredoxin disulfide + H2O <=> Thioredoxin + CDP (R02024, EC 1.17.4.1). Catalysed by ribonucleoside-diphosphate reductase subunit M1: RRM1; ribonucleoside-diphosphate reductase subunit M2: RRM2, RRM2B.
Step 6: dCDP <=> dCTP. ATP + dCDP <=> ADP + dCTP (R02326, EC 2.7.4.6). Catalysed by nucleoside-diphosphate kinase: NME6, NME4, NME3, NME7, NME2, 120760903; adenylate/nucleoside-diphosphate kinase: AK9.
Step 7: New starting compound: UDP => dUDP. Reaction R02018 (RRM1, RRM2, RRM2B), as in step 1 of reaction sequence 2.
Step 8: dUDP <=> dUTP. Reaction R02331 (NME6, NME4, NME3, NME7, NME2, 120760903, AK9), as in step 2 of reaction sequence 2.

Reaction sequence 5:
Step 1: L-Glutamine => Carbamoyl phosphate. 2 ATP + L-Glutamine + HCO3- + H2O <=> 2 ADP + Orthophosphate + L-Glutamate + Carbamoyl phosphate (R00575, EC 6.3.5.5). Catalysed by carbamoyl-phosphate synthase / aspartate carbamoyltransferase / dihydroorotase: CAD (120750298).
Step 2: Carbamoyl phosphate => N-Carbamoyl-L-aspartate. Carbamoyl phosphate + L-Aspartate <=> Orthophosphate + N-Carbamoyl-L-aspartate (R01397, EC 2.1.3.2). Catalysed by carbamoyl-phosphate synthase / aspartate carbamoyltransferase / dihydroorotase: CAD.
Step 3: N-Carbamoyl-L-aspartate <=> (S)-Dihydroorotate. (S)-Dihydroorotate + H2O <=> N-Carbamoyl-L-aspartate (R01993, EC 3.5.2.3). Catalysed by carbamoyl-phosphate synthase / aspartate carbamoyltransferase / dihydroorotase: CAD.
Step 4: (S)-Dihydroorotate <=> Orotate. (S)-Dihydroorotate + Quinone <=> Orotate + Hydroquinone (R01868, EC 1.3.5.2). Catalysed by dihydroorotate dehydrogenase: DHODH (120757769).
Step 5: Orotate + 5-Phospho-alpha-D-ribose 1-diphosphate <=> Orotidine 5'-phosphate. Orotidine 5'-phosphate + Diphosphate <=> Orotate + 5-Phospho-alpha-D-ribose 1-diphosphate (R01870, EC 2.4.2.10). Catalysed by uridine monophosphate synthetase: UMPS (120755476).
Step 6: Orotidine 5'-phosphate => UMP. Orotidine 5'-phosphate <=> UMP + CO2 (R00965, EC 4.1.1.23). Catalysed by uridine monophosphate synthetase: UMPS.

Further reactions:
* UMP => Uridine. UMP + H2O <=> Uridine + Orthophosphate (R00963, EC 3.1.3.5). Catalysed by 5'-nucleotidase: NT5C1A (120763212), 120763991, NT5M (120759856), 120754769, NT5C (120761089), NT5C2 (120755633), NT5C1B (120750242); 5'-nucleotidase: NT5E (120750821).
* Uridine => UMP. ATP + Uridine <=> ADP + UMP (R00964, EC 2.7.1.48). Catalysed by uridine kinase: UCKL1 (120759942), UCK1 (120761677), 120750753, UCK2 (120756475).
* Uracil <=> Pseudouridine 5'-phosphate. Uracil + D-Ribose 5-phosphate <=> Pseudouridine 5'-phosphate + H2O (R01055, EC 4.2.1.70). Catalysed by pseudouridylate synthase / pseudouridine kinase: 120752289.
* Uridine => UMP. UTP + Uridine <=> UDP + UMP (R00967). Catalysed by uridine kinase: UCKL1, UCK1, 120750753, UCK2.
* Uridine => UMP. GTP + Uridine <=> GDP + UMP (R00968, EC 2.7.1.48). Catalysed by uridine kinase: UCKL1, UCK1, 120750753, UCK2.
* Uridine => UMP. ITP + Uridine <=> IDP + UMP (R00970). Catalysed by uridine kinase: UCKL1, UCK1, 120750753, UCK2.
* Uridine <=> Uracil. Uridine + Orthophosphate <=> Uracil + alpha-D-Ribose 1-phosphate (R01876, EC 2.4.2.3). Catalysed by uridine phosphorylase: UPP1 (120754155), UPP2 (120755018).
* Uridine => UMP. dGTP + Uridine <=> dGDP + UMP (R01880). Catalysed by uridine kinase: UCKL1, UCK1, 120750753, UCK2.
* Uridine => UMP. dTTP + Uridine <=> dTDP + UMP (R02097). Catalysed by uridine kinase: UCKL1, UCK1, 120750753, UCK2.
* Uridine => UMP. dCTP + Uridine <=> dCDP + UMP (R02327). Catalysed by uridine kinase: UCKL1, UCK1, 120750753, UCK2.
* Uridine => UMP. dUTP + Uridine <=> dUDP + UMP (R02332). Catalysed by uridine kinase: UCKL1, UCK1, 120750753, UCK2.
* UDP => UMP. UDP + H2O <=> UMP + Orthophosphate (R00155, EC 3.6.1.5, 3.6.1.6). Catalysed by apyrase: ENTPD3 (120757238), ENTPD1 (120755876), 120761803, 120761830, 120761874; ectonucleoside triphosphate diphosphohydrolase 5/6: ENTPD5 (120754425), ENTPD6 (120751300); soluble calcium-activated nucleotidase 1: CANT1 (120760967); ectonucleoside triphosphate diphosphohydrolase 4: ENTPD4 (120747936).
* dUMP => dUDP. ATP + dUMP <=> ADP + dUDP (R02098, EC 2.7.4.9). Catalysed by dTMP kinase: DTYMK.
* dUMP => Deoxyuridine. dUMP + H2O <=> Deoxyuridine + Orthophosphate (R02102, EC 3.1.3.5, 3.1.3.89). Catalysed by 5'-nucleotidase: NT5C1A, 120763991, NT5M, 120754769, NT5C, NT5C2, NT5C1B; 5'-deoxynucleotidase: HDDC2 (120750977); 5'-nucleotidase: NT5E.
* Deoxyuridine => dUMP. ATP + Deoxyuridine <=> ADP + dUMP (R02099, EC 2.7.1.21). Catalysed by thymidine kinase: TK2 (120757660), TK1 (120760815).
* Deoxyuridine <=> Uracil. Deoxyuridine + Orthophosphate <=> Uracil + 2-Deoxy-D-ribose 1-phosphate (R02484, EC 2.4.2.3). Catalysed by uridine phosphorylase: UPP1, UPP2.
* dTMP => Thymidine. dTMP + H2O <=> Thymidine + Orthophosphate (R01569, EC 3.1.3.5, 3.1.3.89). Catalysed by 5'-nucleotidase: NT5C1A, 120763991, NT5M, 120754769, NT5C, NT5C2, NT5C1B; 5'-deoxynucleotidase: HDDC2; 5'-nucleotidase: NT5E.
* Thymidine => dTMP. ATP + Thymidine <=> ADP + dTMP (R01567, EC 2.7.1.21). Catalysed by thymidine kinase: TK2, TK1.
* dTDP => dTMP. dTDP + H2O <=> dTMP + Orthophosphate (R02092, EC 3.6.1.5). Catalysed by apyrase: ENTPD3, ENTPD1, 120761803, 120761830, 120761874.
* dTTP => dTDP. dTTP + H2O <=> dTDP + Orthophosphate (R02095, EC 3.6.1.5). Catalysed by apyrase: ENTPD3, ENTPD1, 120761803, 120761830, 120761874.
* dTTP => dTMP. dTTP + H2O <=> dTMP + Diphosphate (R11323, EC 3.6.1.9, 3.6.1.-). Catalysed by ectonucleotide pyrophosphatase/phosphodiesterase family member 1/3: ENPP3 (120751063), 120751062; putative bifunctional nucleoside triphosphate pyrophosphatase / methyltransferase: ASMTL (120748990).
* UTP => UDP. UTP + H2O <=> UDP + Orthophosphate (R00159, EC 3.6.1.5). Catalysed by apyrase: ENTPD3, ENTPD1, 120761803, 120761830, 120761874.
* UTP => UMP. UTP + H2O <=> UMP + Diphosphate (R00662, EC 3.6.1.9, 3.6.1.-). Catalysed by ectonucleotide pyrophosphatase/phosphodiesterase family member 1/3: ENPP3, 120751062; putative bifunctional nucleoside triphosphate pyrophosphatase / methyltransferase: ASMTL.
* CTP => CMP. CTP + H2O <=> CMP + Diphosphate (R00515, EC 3.6.1.9, 3.6.1.-). Catalysed by ectonucleotide pyrophosphatase/phosphodiesterase family member 1/3: ENPP3, 120751062; putative bifunctional nucleoside triphosphate pyrophosphatase / methyltransferase: ASMTL.
* Cytidine => CMP. ATP + Cytidine <=> ADP + CMP (R00513, EC 2.7.1.48). Catalysed by uridine kinase: UCKL1, UCK1, 120750753, UCK2.
* CMP => Cytidine. CMP + H2O <=> Cytidine + Orthophosphate (R00511, EC 3.1.3.5, 3.1.3.91). Catalysed by 5'-nucleotidase: NT5C1A, 120763991, NT5M, 120754769, NT5C, NT5C2, NT5C1B; 5'-nucleotidase: NT5E; 7-methylguanosine nucleotidase: NT5C3A (120751504), NT5C3B (120763663).
* Cytidine => CMP. UTP + Cytidine <=> UDP + CMP (R00516). Catalysed by uridine kinase: UCKL1, UCK1, 120750753, UCK2.
* CMP <=> CDP. ATP + CMP <=> ADP + CDP (R00512, EC 2.7.4.14). Catalysed by UMP-CMP kinase: CMPK1; UMP-CMP kinase 2, mitochondrial: CMPK2.
* CDP => CMP. CDP + H2O <=> CMP + Orthophosphate (R00514, EC 3.6.1.5). Catalysed by apyrase: ENTPD3, ENTPD1, 120761803, 120761830, 120761874.
* dCMP => dUMP. dCMP + H2O <=> dUMP + Ammonia (R01663, EC 3.5.4.12). Catalysed by dCMP deaminase: DCTD (120753448).
* dCMP => Deoxycytidine. dCMP + H2O <=> Deoxycytidine + Orthophosphate (R01664, EC 3.1.3.5, 3.1.3.89). Catalysed by 5'-nucleotidase: NT5C1A, 120763991, NT5M, 120754769, NT5C, NT5C2, NT5C1B; 5'-deoxynucleotidase: HDDC2; 5'-nucleotidase: NT5E.
* Deoxycytidine => dCMP. ATP + Deoxycytidine <=> ADP + dCMP (R01666, EC 2.7.1.74). Catalysed by deoxycitidine/deoxyadenosine/deoxyguanosine kinase: DCK (120752885), 120759179.
* dCMP <=> dCDP. ATP + dCMP <=> ADP + dCDP (R01665, EC 2.7.4.14). Catalysed by UMP-CMP kinase: CMPK1; UMP-CMP kinase 2, mitochondrial: CMPK2.
* 2'-Deoxy-5-hydroxymethylcytidine-5'-diphosphate => 2'-Deoxy-5-hydroxymethylcytidine-5'-triphosphate. 2'-Deoxy-5-hydroxymethylcytidine-5'-diphosphate + ATP <=> 2'-Deoxy-5-hydroxymethylcytidine-5'-triphosphate + ADP (R00139, EC 2.7.4.6). Catalysed by nucleoside-diphosphate kinase: NME6, NME4, NME3, NME7, NME2, 120760903.
* Deoxycytidine => Deoxyuridine. Deoxycytidine + H2O <=> Deoxyuridine + Ammonia (R02485, EC 3.5.4.5). Catalysed by cytidine deaminase: CDA (120762326).
* Cytidine => CMP. GTP + Cytidine <=> GDP + CMP (R00517, EC 2.7.1.48). Catalysed by uridine kinase: UCKL1, UCK1, 120750753, UCK2.
* Cytidine => CMP. dATP + Cytidine <=> dADP + CMP (R01548). Catalysed by uridine kinase: UCKL1, UCK1, 120750753, UCK2.
* Cytidine => Uridine. Cytidine + H2O <=> Uridine + Ammonia (R01878, EC 3.5.4.5). Catalysed by cytidine deaminase: CDA.
* Cytidine => CMP. dGTP + Cytidine <=> dGDP + CMP (R02091). Catalysed by uridine kinase: UCKL1, UCK1, 120750753, UCK2.
* Cytidine => CMP. dCTP + Cytidine <=> dCDP + CMP (R02371). Catalysed by uridine kinase: UCKL1, UCK1, 120750753, UCK2.
* Cytidine => CMP. dUTP + Cytidine <=> dUDP + CMP (R02372). Catalysed by uridine kinase: UCKL1, UCK1, 120750753, UCK2.
* CTP => CDP. CTP + H2O <=> CDP + Orthophosphate (R00569, EC 3.6.1.5). Catalysed by apyrase: ENTPD3, ENTPD1, 120761803, 120761830, 120761874.
* P1,P4-Bis(5'-uridyl) tetraphosphate => UTP. P1,P4-Bis(5'-uridyl) tetraphosphate + H2O <=> UTP + UMP (R00969, EC 3.6.1.17). Catalysed by bis(5'-nucleosidyl)-tetraphosphatase: NUDT2 (120765751).
* Pseudouridine => Pseudouridine 5'-phosphate. ATP + Pseudouridine <=> ADP + Pseudouridine 5'-phosphate (R03315, EC 2.7.1.83). Catalysed by pseudouridylate synthase / pseudouridine kinase: 120752289.

Compounds on the reference map, across all species:
UDP; DNA; RNA; CMP; CTP; L-Glutamine; UTP; Urea; beta-Alanine; UMP; Uracil; CDP; 5-Phospho-alpha-D-ribose 1-diphosphate; Carbamoyl phosphate; Thymine; Thymidine; 3-Oxopropanoate; dCMP; Orotate; Uridine; (S)-Dihydroorotate; dTDP; dTMP; dUMP; Cytosine; Malonate; 5,6-Dihydrouracil; N-Carbamoyl-L-aspartate; dCTP; dTTP; dUTP; Cytidine; Deoxyuridine; 2-Deoxy-D-ribose 1-phosphate; dCDP; Barbiturate; Deoxycytidine; 3',5'-Cyclic CMP; 3-Hydroxypropanoate; Orotidine 5'-phosphate; Pseudouridine 5'-phosphate; (R)-3-Amino-2-methylpropanoate; dUDP; 3'-UMP; Carbamate; Pseudouridine; Methylmalonate; 2',3'-Cyclic CMP; 2',3'-Cyclic UMP; 5-Methylcytosine; 3-Ureidopropionate; 5-Hydroxymethyldeoxycytidylate; 5-Methylbarbiturate; 3'-CMP; P1,P4-Bis(5'-uridyl) tetraphosphate; 2'-Deoxy-5-hydroxymethylcytidine-5'-diphosphate; 2'-Deoxy-5-hydroxymethylcytidine-5'-triphosphate; 3-Oxo-3-ureidopropanoate; (Z)-3-Ureidoacrylate peracid; (Z)-3-Peroxyaminoacrylate; Aminoacrylate; Ureidoacrylate; 3-Oxo-3-ureidoisobutyrate; (R)-5,6-Dihydrothymine; (R)-3-Ureidoisobutyrate; 3',5'-Cyclic UMP

The pathway described above: Pyrimidine metabolism - Hirundo rustica (Barn swallow)
KEGG pathway hrt00240
Class: Metabolism > Nucleotide metabolism

Modules complete in this genome:
* Pyrimidine degradation, uracil => beta-alanine, thymine => 3-aminoisobutanoate (M00046)
* Pyrimidine ribonucleotide biosynthesis, UMP => UDP/UTP,CDP/CTP (M00052)
* Deoxyribonucleotide biosynthesis, ADP/GDP/CDP/UDP => dATP/dGTP/dCTP/dUTP (M00053)
* Pyrimidine deoxyribonucleotide biosynthesis, UDP => dTTP (M00938)

Related pathways:
* Pentose phosphate pathway; Arginine biosynthesis; Alanine, aspartate and glutamate metabolism; Valine, leucine and isoleucine degradation; beta-Alanine metabolism
